Riboflavin metabolism - Pirellula staleyi
KEGG pathway psl00740
Organism: Pirellula staleyi (Prokaryotes > Bacteria > Planctomycetota > Pirellula)
Projected from a reference pathway through KEGG orthologs, so not all of it need apply to this organism.
Class: Metabolism > Metabolism of cofactors and vitamins

[Riboflavin biosynthesis, plants and bacteria, GTP => riboflavin/FMN/FAD (module M00125, partly present)]
1) GTP => 2,5-Diamino-6-(5-phospho-D-ribosylamino)pyrimidin-4(3H)-one. GTP + 4 H2O <=> Formate + 2,5-Diamino-6-(5-phospho-D-ribosylamino)pyrimidin-4(3H)-one + 2 Orthophosphate (R00425, EC 3.5.4.25). Catalysed by 3,4-dihydroxy 2-butanone 4-phosphate synthase / GTP cyclohydrolase II: Psta_2110.
2) 2,5-Diamino-6-(5-phospho-D-ribosylamino)pyrimidin-4(3H)-one => 5-Amino-6-(5'-phosphoribosylamino)uracil. 2,5-Diamino-6-(5-phospho-D-ribosylamino)pyrimidin-4(3H)-one + H2O <=> 5-Amino-6-(5'-phosphoribosylamino)uracil + Ammonia (R03459, EC 3.5.4.26). Catalysed by diaminohydroxyphosphoribosylaminopyrimidine deaminase / 5-amino-6-(5-phosphoribosylamino)uracil reductase: Psta_1878.
3) 5-Amino-6-(5'-phosphoribosylamino)uracil => 5-Amino-6-(5'-phospho-D-ribitylamino)uracil. 5-Amino-6-(5'-phospho-D-ribitylamino)uracil + NADP+ <=> 5-Amino-6-(5'-phosphoribosylamino)uracil + NADPH + H+ (R03458, EC 1.1.1.193). Catalysed by diaminohydroxyphosphoribosylaminopyrimidine deaminase / 5-amino-6-(5-phosphoribosylamino)uracil reductase: Psta_1878.
4) 5-Amino-6-(5'-phospho-D-ribitylamino)uracil => 5-Amino-6-(1-D-ribitylamino)uracil. Reaction R07280. No gene is listed for this step.
5) New starting compound: D-Ribulose 5-phosphate => L-3,4-Dihydroxybutan-2-one 4-phosphate. D-Ribulose 5-phosphate <=> L-3,4-Dihydroxybutan-2-one 4-phosphate + Formate (R07281, EC 4.1.99.12). Catalysed by 3,4-dihydroxy 2-butanone 4-phosphate synthase / GTP cyclohydrolase II: Psta_2110.
6) 5-Amino-6-(1-D-ribitylamino)uracil + L-3,4-Dihydroxybutan-2-one 4-phosphate => 6,7-Dimethyl-8-(D-ribityl)lumazine. 5-Amino-6-(1-D-ribitylamino)uracil + L-3,4-Dihydroxybutan-2-one 4-phosphate <=> 6,7-Dimethyl-8-(D-ribityl)lumazine + 2 H2O + Orthophosphate (R04457, EC 2.5.1.78). Catalysed by 6,7-dimethyl-8-ribityllumazine synthase: Psta_4563.
7) 6,7-Dimethyl-8-(D-ribityl)lumazine => Riboflavin. 2 6,7-Dimethyl-8-(D-ribityl)lumazine <=> Riboflavin + 5-Amino-6-(1-D-ribitylamino)uracil (R00066, EC 2.5.1.9). Catalysed by riboflavin synthase: Psta_2597.
8) Riboflavin => FMN. ATP + Riboflavin <=> ADP + FMN (R00549, EC 2.7.1.26). Catalysed by riboflavin kinase / FMN adenylyltransferase: Psta_3846.
9) FMN => FAD. ATP + FMN <=> Diphosphate + FAD (R00161, EC 2.7.7.2). Catalysed by riboflavin kinase / FMN adenylyltransferase: Psta_3846.

[Further reactions]
Dimethylallyl phosphate + Reduced FMN => Prenylated FMNH2. Dimethylallyl phosphate + Reduced FMN <=> Prenylated FMNH2 + Orthophosphate (R11225, EC 2.5.1.129). Catalysed by flavin prenyltransferase: Psta_1788.
Dimethylallyl diphosphate => Dimethylallyl phosphate. Dimethylallyl diphosphate + H2O <=> Dimethylallyl phosphate + Orthophosphate (R12896, EC 3.6.1.-). Catalysed by ADP-ribose diphosphatase: Psta_1581.

[Compounds on the reference map, across all species]
FAD; GTP; FMN; D-Ribulose 5-phosphate; Dimethylallyl diphosphate; Riboflavin; Ribitol; Reduced riboflavin; 5-Amino-6-(5'-phosphoribosylamino)uracil; 2,5-Diamino-6-(5-phospho-D-ribosylamino)pyrimidin-4(3H)-one; FADH2; Prenol; Lumichrome; Reduced FMN; Dimethylbenzimidazole; 6,7-Dimethyl-8-(D-ribityl)lumazine; 5-Amino-6-(5'-phospho-D-ribitylamino)uracil; 5-Amino-6-(1-D-ribitylamino)uracil; 7-Hydroxy-6-methyl-8-ribityllumazine; L-3,4-Dihydroxybutan-2-one 4-phosphate; 2-Amino-5-formylamino-6-(5-phospho-D-ribosylamino)pyrimidin-4(3H)-one; 2,5-Diamino-6-(5-phospho-D-ribitylamino)pyrimidin-4(3H)-one; Dimethylallyl phosphate; Prenylated FMNH2

[Related pathways]
Pentose phosphate pathway; Pentose and glucuronate interconversions; Purine metabolism; Porphyrin metabolism; Terpenoid backbone biosynthesis
